L-phenylalanine biosynthesis in Methanosarcina horonobensis HB-1 = JCM 15518

Class: Amino-acid biosynthesis. Proteins placed by automatic annotation (unreviewed entries).

Sub-pathway: phenylpyruvate from prephenate
Step 1 of 1: prephenate dehydratase (EC 4.2.1.51). Genes: MSHOH_1097 (A0A0E3WTX1)
  prephenate + H(+) = 3-phenylpyruvate + CO2 + H2O [RHEA:21648]
